Purine nucleoside salvage in Gordonia asplenii

Class: Purine metabolism. Proteins placed by automatic annotation (unreviewed entries).

Member: purine-nucleoside phosphorylase (EC 2.4.2.1). Genes: HH308_07515 (A0A848KS25)
  a purine 2'-deoxy-D-ribonucleoside + phosphate = a purine nucleobase + 2-deoxy-alpha-D-ribose 1-phosphate [RHEA:36431]
